AMP biosynthesis via salvage pathway in Niallia endozanthoxylica

Class: Purine metabolism. Proteins placed by automatic annotation (unreviewed entries).

Sub-pathway: AMP from ADP
Step 1 of 1: adenylate kinase (EC 2.7.4.3). Genes: adk (F4V44_19870, A0A5J5HGW2), adk (F4V44_06345, A0A5J5HZU9)
  AMP + ATP = 2 ADP [RHEA:12973]

Sub-pathway: AMP from adenine
Step 1 of 1: adenine phosphoribosyltransferase (EC 2.4.2.7). Genes: apt (F4V44_11190, A0A5J5HXM6)
  AMP + diphosphate = 5-phospho-alpha-D-ribose 1-diphosphate + adenine [RHEA:16609]
